Glycolysis/gluconeogenesis in Bacteroides acidifaciens ERR2221207
Subsystem of AGORA2 Bacteroides acidifaciens ERR2221207, a genome-scale metabolic model of Bacteroides acidifaciens ERR2221207, version 2.01. It holds 24 reactions and 22 genes.

- Acetaldehyde + H2O + NAD+ => Acetate + 2 H+ + NADH in the cytosol. Aldehyde Dehydrogenase (Acetaldehyde, NAD) (EC 1.2.1.3, 1.2.1.5), encoded by ERR2221207.contigs.RAST.CDS.1542.
- Acetate + ATP + CoA => Acetyl-CoA + AMP + Diphosphate in the cytosol. Acetyl Coenzyme A Synthetase (EC 6.2.1.1), no gene assigned.
- D-Glycerate 2-phosphate <=> H2O + Phosphoenolpyruvate in the cytosol. Enolase (EC 4.2.1.11), encoded by ERR2221207.contigs.RAST.CDS.1753.
- ADP + H+ + Phosphoenolpyruvate => ATP + Pyruvate in the cytosol. Pyruvate Kinase (EC 2.7.1.40), encoded by ERR2221207.contigs.RAST.CDS.1372.
- ATP + phosphate + Pyruvate => AMP + H+ + Phosphoenolpyruvate + Diphosphate in the cytosol. Pyruvate,phosphate dikinase. (EC 2.7.9.1), encoded by ERR2221207.contigs.RAST.CDS.1196.
- ATP + H2O + Pyruvate => AMP + 2 H+ + Phosphoenolpyruvate + phosphate in the cytosol. phosphoenolpyruvate synthase (EC 2.7.9.2), encoded by ERR2221207.contigs.RAST.CDS.3855.
- beta D-glucose <=> D-glucose in the cytosol. aldose 1-epimerase (glucose), reversible (EC 5.1.3.3), encoded by ERR2221207.contigs.RAST.CDS.3083 or ERR2221207.contigs.RAST.CDS.3086 or ERR2221207.contigs.RAST.CDS.3593.
- ATP + D-glucose => ADP + D-Glucose 6-phosphate + H+ in the cytosol. Hexokinase (D-Glucose:ATP) (EC 2.7.1.1, 2.7.1.2), encoded by ERR2221207.contigs.RAST.CDS.2236.
- D-Glucose 6-phosphate <=> beta-D-glucose 6-phosphate in the cytosol. alpha-D-Glucose 6-phosphate ketol-isomerase (EC 5.3.1.9), encoded by ERR2221207.contigs.RAST.CDS.3249.
- beta-D-glucose 6-phosphate <=> D-Fructose 6-phosphate in the cytosol. beta-D-Glucose 6-phosphate ketol-isomerase (EC 5.3.1.9), encoded by ERR2221207.contigs.RAST.CDS.3249.
- ATP + D-Fructose 6-phosphate => ADP + D-Fructose 1,6-bisphosphate + H+ in the cytosol. Phosphofructokinase (EC 2.7.1.11), encoded by ERR2221207.contigs.RAST.CDS.3509 or ERR2221207.contigs.RAST.CDS.3197.
- D-Fructose 1,6-bisphosphate <=> Dihydroxyacetone phosphate + Glyceraldehyde 3-phosphate in the cytosol. Fructose-Bisphosphate Aldolase (EC 4.1.2.13), encoded by ERR2221207.contigs.RAST.CDS.1767.
- Dihydroxyacetone phosphate <=> Glyceraldehyde 3-phosphate in the cytosol. Triose-Phosphate Isomerase (EC 5.3.1.1), encoded by ERR2221207.contigs.RAST.CDS.1551.
- Glyceraldehyde 3-phosphate + NAD+ + phosphate <=> 3-Phospho-D-glyceroyl phosphate + H+ + NADH in the cytosol. Glyceraldehyde-3-Phosphate Dehydrogenase (EC 1.2.1.12, 1.2.1.59), encoded by ERR2221207.contigs.RAST.CDS.663.
- 3-Phospho-D-glycerate + ATP <=> 3-Phospho-D-glyceroyl phosphate + ADP in the cytosol. Phosphoglycerate Kinase (EC 2.7.2.3), encoded by ERR2221207.contigs.RAST.CDS.1077.
- D-Fructose 1,6-bisphosphate + H2O => D-Fructose 6-phosphate + phosphate in the cytosol. Fructose-Bisphosphatase (EC 3.1.3.11), encoded by ERR2221207.contigs.RAST.CDS.1471.
- D-Glucose 6-phosphate <=> D-Fructose 6-phosphate in the cytosol. Glucose-6-Phosphate Isomerase (EC 5.3.1.9), encoded by ERR2221207.contigs.RAST.CDS.3249.
- beta D-Glucose 1-phosphate <=> beta-D-glucose 6-phosphate in the cytosol. phosphoglucomutase (EC 5.4.2.2), encoded by ERR2221207.contigs.RAST.CDS.3250.
- D-Glucose 1-phosphate <=> D-Glucose 6-phosphate in the cytosol. Phosphoglucomutase (EC 5.4.2.2, 5.4.2.5, 5.4.2.8), encoded by ERR2221207.contigs.RAST.CDS.2541.
- ATP + beta D-glucose => ADP + beta-D-glucose 6-phosphate + H+ in the cytosol. ATPD-glucose 6-phosphotransferase (EC 2.7.1.1), encoded by ERR2221207.contigs.RAST.CDS.2236.
- dihydrolipoamide + NAD+ => H+ + lipoamide + NADH in the cytosol. pyruvate dehydrogenase (dihydrolipoamide dehydrogenase) (EC 1.8.1.4), encoded by ERR2221207.contigs.RAST.CDS.3817 or ERR2221207.contigs.RAST.CDS.762.
- ATP + D-Tagatose 6-phosphate => ADP + H+ + D-Tagatose 1,6-biphosphate in the cytosol. Phosphofructokinase (EC 2.7.1.11), encoded by ERR2221207.contigs.RAST.CDS.3197 or ERR2221207.contigs.RAST.CDS.3509.
- D-Glycerate 2-phosphate <=> 3-Phospho-D-glycerate in the cytosol. Phosphoglycerate Mutase (EC 5.4.2.1, 5.4.2.11, 5.4.2.12), encoded by ERR2221207.contigs.RAST.CDS.4012.
- D-Glyceraldehyde + H2O + NAD+ <=> D-glycerate + 2 H+ + NADH in the cytosol. D-Glyceraldehyde:NAD+ Oxidoreductase Ec:1.2.1.3, encoded by ERR2221207.contigs.RAST.CDS.1542.

Genes: ERR2221207.contigs.RAST.CDS.1542, ERR2221207.contigs.RAST.CDS.1753, ERR2221207.contigs.RAST.CDS.1767, ERR2221207.contigs.RAST.CDS.1471, ERR2221207.contigs.RAST.CDS.3249, ERR2221207.contigs.RAST.CDS.3083, ERR2221207.contigs.RAST.CDS.3086, ERR2221207.contigs.RAST.CDS.3593, ERR2221207.contigs.RAST.CDS.663, ERR2221207.contigs.RAST.CDS.2236, ERR2221207.contigs.RAST.CDS.3817, ERR2221207.contigs.RAST.CDS.762, ERR2221207.contigs.RAST.CDS.3509, ERR2221207.contigs.RAST.CDS.3197, ERR2221207.contigs.RAST.CDS.1077, ERR2221207.contigs.RAST.CDS.4012, ERR2221207.contigs.RAST.CDS.2541, ERR2221207.contigs.RAST.CDS.3250, ERR2221207.contigs.RAST.CDS.1196, ERR2221207.contigs.RAST.CDS.3855, ERR2221207.contigs.RAST.CDS.1372, ERR2221207.contigs.RAST.CDS.1551